SEMA4D: predicted functional interactions
Reactome functional interaction network. Organism: Homo sapiens.

SEMA4D has a predicted functional interaction (classifier score) with DSCAM (0.94), KRAS (0.91), PLXNA3 (0.90), PLXNA4 (0.90), PLXNB2 (0.90), PLXNB3 (0.91), PLXND1 (0.90), SEMA4B (0.91), SEMA4G (0.91).